Pathway: Antigen processing and presentation - Monodelphis domestica (gray short-tailed opossum)
KEGG pathway mdo04612
Organism: Monodelphis domestica (gray short-tailed opossum) (Eukaryotes > Animals > Mammals > Didelphimorphia)
Genes are placed on KEGG's reference pathway by orthology. The organism may not use every step.
Class: Organismal Systems > Immune system

## Interactions and regulation (reference wiring, genes placed by orthology)
* TNF activates PSME1/PSME2/PSME3.
* TAPBP binds MHC-I group (MHC-I, Mhc-1, MODO-UM, MODO-UE, MODO-UJ, MODO-UI, Modo-UA, MODO-UK, MHC-1, MODO-UG, MODO-UB, MODO-UC, Modo-UT5, Modo-UT6, 103093835 [MHC1], Modo-UT9, Modo-UT10, 103094634 [MHC1], 103095253 [MHC1], Modo-UT15, 103103471 [MHC1], 103106169 [MHC1], Modo-UT3, 107651120 [MHC1], 107651418 [MHC1]) and TAP1 group (TAP1, 100026215 [ABCB3], 100026438 [ABCB3], 100026571 [ABCB3]).
* MHC-I group changes state to MHC-I group.
* MHC-I group activates TRB/100617727 [TRBV].
* CD8A/CD8B binds MHC-I group.
* LGMN activates CD74.
* CD74 changes state to CD74.
* CTSB group (CTSB, CTSS, 100012857 [CTSL], 100012978 [CTSL], 100013113 [CTSL], 100013197 [CTSL], 100020867 [CTSL], 100020922 [CTSL]) activates CD74.
* 100024589 [MHC2] group (100024589 [MHC2], 100025909 [MHC2], 100025932 [MHC2], 100025990 [MHC2], 100026007 [MHC2], 100026088 [MHC2], 100026112 [MHC2], 100026254 [MHC2], 100026367 [MHC2], 100026558 [MHC2], 100026858 [MHC2], 100026891 [MHC2], 107651119 [MHC2], MODO-DAB1) activates CD74.
* CD4 binds 100024589 [MHC2] group.
* 100024589 [MHC2] group activates TRB/100617727 [TRBV].
* CIITA activates RFX5/RFXANK/RFXAP, CREB1 and NFYA/NFYB/NFYC.
* 100024589 [MHC2] group changes state to 100024589 [MHC2] group.

## Genes
* CTSB (100032681): cathepsin B [K01363; EC 3.4.22.1]
* 100012857: cathepsin L1-like [K01365; EC 3.4.22.15]
* 100012978: cathepsin L1-like [K01365; EC 3.4.22.15]
* 100013113: cathepsin L1-like [K01365; EC 3.4.22.15]
* 100013197: cathepsin L1-like [K01365; EC 3.4.22.15]
* 100020867: cathepsin L1-like [K01365; EC 3.4.22.15]
* 100020922: cathepsin L1-like [K01365; EC 3.4.22.15]
* CTSS (100017406): cathepsin S [K01368; EC 3.4.22.27]
* LGMN (100016534): legumain [K01369; EC 3.4.22.34]
* TNF (100023069): tumor necrosis factor [K03156]
* 100011711: heat shock 70 kDa protein 6-like [K03283]
* 100015032: heat shock 70 kDa protein 6-like [K03283]
* HSPA1L (100023576): heat shock 70 kDa protein 1-like [K03283]
* HSPA1A (100023597): heat shock 70 kDa protein 1 [K03283]
* HSPA8 (100030633): heat shock protein family [K03283]
* 100032797: heat shock protein SSC1, mitochondrial-like [K03283]
* 103100712: heat shock cognate 71 kDa protein-like [K03283]
* HSP90AB1 (100013102): heat shock protein 90 alpha family class [K04079]
* HSP90AA1 (100017761): heat shock protein 90 alpha family class [K04079]
* TAP1 (100026750): transporter 1, ATP binding cassette subfamily [K05653; EC 7.4.2.14]
* 100026215: antigen peptide transporter 2-like [K05654; EC 7.4.2.14]
* 100026438: antigen peptide transporter 2-like [K05654; EC 7.4.2.14]
* 100026571: antigen peptide transporter 2-like [K05654; EC 7.4.2.14]
* CREB1 (100014049): cAMP responsive element binding protein 1 [K05870]
* CD4 (100016045): CD4 molecule [K06454]
* CD8A (100029709): CD8a molecule [K06458]
* CD8B (100272160): CD8b molecule [K06459]
* CD74 (100029179): CD74 molecule [K06505]
* PSME1 (100025042): proteasome activator subunit 1 [K06696]
* PSME2 (100025113): proteasome activator subunit 2 [K06697]
* PSME3 (100617745): proteasome activator subunit 3 [K06698]
* MHC-I (100009719): BOLA class I histocompatibility antigen, alpha chain BL3-7 [K06751]
* Mhc-1 (100024719): BOLA class I histocompatibility antigen, alpha chain BL3-7-like [K06751]
* MODO-UM (100026156): MHC class I antigen [K06751]
* MODO-UE (100026178): MHC class I antigen [K06751]
* MODO-UJ (100026665): MHC class I antigen [K06751]
* MODO-UI (100026781): MHC class I antigen [K06751]
* Modo-UA (100026802): patr class I histocompatibility antigen, A-5 alpha chain [K06751]
* MODO-UK (100026822): HLA class I histocompatibility antigen, A-69 alpha chain-like [K06751]
* Modo-UT5 (103092123): class I histocompatibility antigen, F10 alpha chain-like [K06751]
* Modo-UT6 (103092429): zinc-alpha-2-glycoprotein-like [K06751]
* 103093835: class I histocompatibility antigen, Gogo-OKO alpha chain-like [K06751]
* Modo-UT9 (103093918): zinc-alpha-2-glycoprotein-like [K06751]
* Modo-UT10 (103094094): zinc-alpha-2-glycoprotein-like [K06751]
* 103094634: major histocompatibility complex class I-related gene protein-like [K06751]
* 103095253: zinc-alpha-2-glycoprotein-like [K06751]
* Modo-UT15 (103096009): zinc-alpha-2-glycoprotein-like [K06751]
* 103103471: BOLA class I histocompatibility antigen, alpha chain BL3-7-like [K06751]
* 103106169: uncharacterized LOC103106169 [K06751]
* Modo-UT3 (103106351): H-2 class I histocompatibility antigen, alpha chain-like [K06751]
* 107651120: RT1 class I histocompatibility antigen, AA alpha chain-like [K06751]
* 107651418: mamu class I histocompatibility antigen, alpha chain F-like [K06751]
* MHC-1 (751097): major histocompatibility complex class I [K06751]
* MODO-UG (780946): MHC class I antigen [K06751]
* MODO-UB (790902): MHC class I antigen [K06751]
* MODO-UC (790903): MHC class I antigen [K06751]
* 100024589: rano class II histocompatibility antigen, A beta chain-like [K06752]
* 100025909: H-2 class II histocompatibility antigen, E-S beta chain-like [K06752]
* 100025932: RLA class II histocompatibility antigen, DP alpha-1 chain-like [K06752]
* 100025990: mamu class II histocompatibility antigen, DR alpha chain-like [K06752]
* 100026007: H-2 class II histocompatibility antigen, A-R alpha chain-like [K06752]
* 100026088: DLA class II histocompatibility antigen, DR-1 beta chain-like [K06752]
* 100026112: H-2 class II histocompatibility antigen, A-U alpha chain-like [K06752]
* 100026254: H-2 class II histocompatibility antigen, A-R alpha chain-like [K06752]
* 100026367: H-2 class II histocompatibility antigen, A-R alpha chain-like [K06752]
* 100026558: H-2 class II histocompatibility antigen, A-R alpha chain-like [K06752]
* 100026858: HLA class II histocompatibility antigen, DM beta chain [K06752]
* 100026891: HLA class II histocompatibility antigen, DM alpha chain [K06752]
* 107651119: boLa class II histocompatibility antigen, DQB*0101 beta chain-like [K06752]
* MODO-DAB1 (554228): MHC class II beta chain [K06752]
* CANX (100028218): calnexin [K08054]
* B2M (554191): beta-2-microglobulin [K08055]
* PDIA3 (100011727): protein disulfide isomerase family [K08056; EC 5.3.4.1]
* 100019508: calreticulin-like [K08057]
* CALR (100027415): calreticulin [K08057]
* TAPBP (100027179): TAP binding protein (tapasin) [K08058]
* IFI30 (100014106): interferon, gamma-inducible protein 30 [K08059]
* CIITA (100025589): class II major histocompatibility complex transactivator [K08060; EC 2.7.11.1]
* RFX5 (100018161): regulatory factor X5 [K08061]
* RFXANK (100011447): regulatory factor X-associated ankyrin-containing protein [K08062]
* RFXAP (100027231): regulatory factor X-associated protein [K08063]
* NFYA (100027157): nuclear transcription factor Y subunit alpha [K08064]
* NFYB (100021980): nuclear transcription factor Y subunit beta [K08065]
* NFYC (100025334): nuclear transcription factor Y subunit gamma [K08066]
* HSPA4 (100015971): heat shock protein family A (Hsp70) member 4 [K09489]
* HSPA5 (100015941): heat shock protein family [K09490; EC 5.6.1.10]
* TRB (100010040): T-cell receptor beta-2 chain [K10785]
* 100617727: T-cell receptor beta-2 chain [K10785]
* HSPA2 (100022532): heat shock protein family A (Hsp70) member 2 [K26598]
* TAPBPL (103093890): tapasin-related protein [K28445]
